Betaine biosynthesis via choline pathway in Nocardioides panaciterrulae

Class: Amine and polyamine biosynthesis. Proteins placed by automatic annotation (unreviewed entries).

Sub-pathway: betaine aldehyde from choline (cytochrome c reductase route)
Step 1 of 1: choline dehydrogenase (EC 1.1.99.1). Genes: BJZ21_000892 (A0A7Y9JB35)
  choline + A = betaine aldehyde + AH2 [RHEA:17433]
